# Protein biosynthesis > ribosome biogenesis > small ribosomal subunit (SSU) > SSU proteome > component RPS16

Organism: Tarenaya hassleriana
Source: MapMan bin assignment (PLAZA 5.0)

Genes assigned to this bin (6):
THA.LOC104823830, THA.LOC104802854, THA.LOC104827279, THA.LOC104820749, THA.LOC104805660, THA.LOC104822130

Identifier: 17.1.3.1.18
Parent bin: Protein biosynthesis > ribosome biogenesis > small ribosomal subunit (SSU) > SSU proteome
